Organism: Aulosira laxa NIES-50, genome GCA_002368055.1 (Cyanobacteriota); 7 of 13 orthologous groups of one pathway present.

- PanB, Ketopantoate hydroxymethyltransferase (COG0413; EC 2.1.2.11): NIES50_15860 (BAZ73028.1, 257 aa)
  (6R)-5,10-methylene-5,6,7,8-tetrahydrofolate + 3-methyl-2-oxobutanoate + H2O = 2-dehydropantoate + (6S)-5,6,7,8-tetrahydrofolate
- PanE, Ketopantoate reductase (COG1893; EC 1.1.1.169): NIES50_57850 (BAZ77182.1, 311 aa)
  (R)-pantoate + NADP(+) = 2-dehydropantoate + NADPH + H(+)
- PanD, Aspartate 1-decarboxylase (COG0853; EC 4.1.1.11): NIES50_01080 (BAZ71565.1, 142 aa)
  L-aspartate + H(+) = beta-alanine + CO2
- GadA, Aspartate 1-decarboxylase (COG0076; EC 4.1.1.11): NIES50_58580 (BAZ77255.1, 470 aa)
  L-aspartate + H(+) = beta-alanine + CO2
- PanC, Pantothenate synthetase (pantoate--beta-alanine ligase, AMP-forming) (COG0414; EC 6.3.2.1): NIES50_51270 (BAZ76529.1, 537 aa)
  (R)-pantoate + beta-alanine + ATP = (R)-pantothenate + AMP + diphosphate + H(+)
- CoaBC, Phosphopantothenoylcysteine synthetase (COG0452; EC 4.1.1.36;EC 6.3.2.5): NIES50_57420 (BAZ77139.1, 403 aa)
  N-[(R)-4-phosphopantothenoyl]-L-cysteine + H(+) = (R)-4'-phosphopantetheine + CO2; (R)-4'-phosphopantothenate + L-cysteine + CTP = N-[(R)-4-phosphopantothenoyl]-L-cysteine + CMP + diphosphate + H(+)
- CoaE, Dephospho-CoA kinase (COG0237; EC 2.7.1.24): NIES50_25330 (BAZ73963.1, 198 aa)
  3'-dephospho-CoA + ATP = ADP + CoA + H(+)
Not found in this genome: aPPS (COG1701), CoaA (COG1072), PanK (COG5146), PoK (COG1829), CoaD (COG0669), CAB4 (COG1019)

Pathway or system: Pantothenate/CoA biosynthesis.
